Reactions with no subsystem in Henningerozyma blattae (part 16 of 16)
Subsystem of ecModel_batch (Yeast-Species-GEMs, ec_Tetrapisispora_blattae_GEM), a genome-scale metabolic model of Henningerozyma blattae. It holds 3287 reactions and 553 genes.

3060. Zinc transporter YKE4 (reversible)
   Zn(2+) [endoplasmic reticulum] -> Zn(2+) [cytoplasm]
   Genes: YKE4 [I2H3L3_TETBL]

3061. Zn(2+) transport (reversible)
   H+ [cytoplasm] + Zn(2+) [cytoplasm] -> H+ [extracellular] + Zn(2+) [extracellular]
   Genes: ZRT1 [YGL255W] or ZRT2 [I2H7R2_TETBL]

3062. Zn(2+) transport
   H+ [extracellular] + Zn(2+) [extracellular] -> H+ [cytoplasm] + Zn(2+) [cytoplasm]
   Genes: ZRT1 [YGL255W] or ZRT2 [I2H7R2_TETBL]

3063. Zinc transporter YKE4
   Zn(2+) [mitochondrion] -> Zn(2+) [vacuole]
   Genes: ZRC1 [I2H2H8_TETBL] or COT1 [YOR316C]

3064. Zinc transporter YKE4 (reversible)
   Zn(2+) [vacuole] -> Zn(2+) [mitochondrion]
   Genes: ZRC1 [I2H2H8_TETBL] or COT1 [YOR316C]

3065. Broad-range acid phosphatase DET1 (EC 3.1.3.-) (Decreased ergosterol transport protein 1)
   ATP [cytoplasm] + H2O [cytoplasm] + sterols [extracellular] -> ADP [cytoplasm] + H+ [cytoplasm] + phosphate [cytoplasm] + sterols [cytoplasm]
   Genes: DET1 [I2H909_TETBL] or YOL075C [I2H5J5_TETBL]

3066. Broad-range acid phosphatase DET1 (EC 3.1.3.-) (Decreased ergosterol transport protein 1) (reversible)
   ADP [cytoplasm] + H+ [cytoplasm] + phosphate [cytoplasm] + sterols [cytoplasm] -> ATP [cytoplasm] + H2O [cytoplasm] + sterols [extracellular]
   Genes: DET1 [I2H909_TETBL] or YOL075C [I2H5J5_TETBL]

3067. acyl-CoA:sn-glycerol-3-phosphate 1-O-acyltransferase, EC 2.3.1.51
   Acyl-CoA + 1-acyl-sn-glycerol 3-phosphate -> CoA + 1,2-diacyl-sn-glycerol 3-phosphate  (endoplasmic reticulum)
   Genes: ICT1 [YLR099C] or LOA1 [I2H1S7_TETBL]

3068. acyl-CoA:sn-glycerol-3-phosphate 1-O-acyltransferase (reversible), EC 2.3.1.51
   CoA + 1,2-diacyl-sn-glycerol 3-phosphate -> Acyl-CoA + 1-acyl-sn-glycerol 3-phosphate  (endoplasmic reticulum)
   Genes: ICT1 [YLR099C] or LOA1 [I2H1S7_TETBL]

3069. 8-oxo-dGTP diphosphohydrolase, EC 3.6.1.55
   H+ + H2O + 8-oxo-dGTP -> diphosphate + 8-oxo-dGMP  (peroxisome)
   Genes: PCD1 [I2GVR5_TETBL]

3070. 8-oxo-dGTP diphosphohydrolase (reversible), EC 3.6.1.55
   diphosphate + 8-oxo-dGMP -> H+ + H2O + 8-oxo-dGTP  (peroxisome)
   Genes: PCD1 [I2GVR5_TETBL]

3071. D-Glyceraldehyde:NAD+ oxidoreductase, EC 1.2.1.3
   D-glyceraldehyde + H2O + NAD -> 2 H+ + NADH + D-Glycerate  (cytoplasm)
   Genes: HFD1 [I2H8M2_TETBL]

3072. D-Glyceraldehyde:NAD+ oxidoreductase (reversible), EC 1.2.1.3
   2 H+ + NADH + D-Glycerate -> D-glyceraldehyde + H2O + NAD  (cytoplasm)
   Genes: HFD1 [I2H8M2_TETBL]

3073. 2-Propyn-1-al:NAD+ oxidoreductase, EC 1.2.1.3
   H2O + NAD + 2-Propynal -> 2 H+ + NADH + Propynoate  (cytoplasm)
   Genes: HFD1 [I2H8M2_TETBL]

3074. 2-Propyn-1-al:NAD+ oxidoreductase (reversible), EC 1.2.1.3
   2 H+ + NADH + Propynoate -> H2O + NAD + 2-Propynal  (cytoplasm)
   Genes: HFD1 [I2H8M2_TETBL]

3075. D-Glucuronolactone:NAD+ oxidoreductase, EC 1.2.1.3
   2 H2O + NAD + D-Glucuronolactone -> 3 H+ + NADH + D-Glucarate  (cytoplasm)
   Genes: HFD1 [I2H8M2_TETBL]

3076. D-Glucuronolactone:NAD+ oxidoreductase (reversible), EC 1.2.1.3
   3 H+ + NADH + D-Glucarate -> 2 H2O + NAD + D-Glucuronolactone  (cytoplasm)
   Genes: HFD1 [I2H8M2_TETBL]

3077. 4-Trimethylammoniobutanal:NAD+ 1-oxidoreductase; 4-Trimethylammoniobutanal:NAD+ oxidoreductase, EC 1.2.1.3
   H2O + NAD + 4-Trimethylammoniobutanal -> H+ + NADH + 4-Trimethylammoniobutanoate  (cytoplasm)
   Genes: HFD1 [I2H8M2_TETBL]

3078. 4-Trimethylammoniobutanal:NAD+ 1-oxidoreductase; 4-Trimethylammoniobutanal:NAD+ oxidoreductase (reversible), EC 1.2.1.3
   H+ + NADH + 4-Trimethylammoniobutanoate -> H2O + NAD + 4-Trimethylammoniobutanal  (cytoplasm)
   Genes: HFD1 [I2H8M2_TETBL]

3079. (S)-Methylmalonate semialdehyde:NAD+ oxidoreductase, EC 1.2.1.3
   H2O + NAD + (S)-Methylmalonate semialdehyde -> 2 H+ + NADH + Methylmalonate  (cytoplasm)
   Genes: HFD1 [I2H8M2_TETBL]

3080. (S)-Methylmalonate semialdehyde:NAD+ oxidoreductase (reversible), EC 1.2.1.3
   2 H+ + NADH + Methylmalonate -> H2O + NAD + (S)-Methylmalonate semialdehyde  (cytoplasm)
   Genes: HFD1 [I2H8M2_TETBL]

3081. Imidazole acetaldehyde:NAD+ oxidoreductase, EC 1.2.1.3
   H2O + NAD + Imidazole-4-acetaldehyde -> H+ + NADH + Imidazole-4-acetate  (cytoplasm)
   Genes: HFD1 [I2H8M2_TETBL]

3082. Imidazole acetaldehyde:NAD+ oxidoreductase (reversible), EC 1.2.1.3
   H+ + NADH + Imidazole-4-acetate -> H2O + NAD + Imidazole-4-acetaldehyde  (cytoplasm)
   Genes: HFD1 [I2H8M2_TETBL]

3083. 3alpha,7alpha-Dihydroxy-5beta-cholestan-26-al:NAD+ oxidoreductase, EC 1.2.1.3
   H2O + NAD + 3alpha,7alpha-Dihydroxy-5beta-cholestan-26-al -> 2 H+ + NADH + 3alpha,7alpha-Dihydroxy-5beta-cholestanate  (cytoplasm)
   Genes: HFD1 [I2H8M2_TETBL]

3084. 3alpha,7alpha-Dihydroxy-5beta-cholestan-26-al:NAD+ oxidoreductase (reversible), EC 1.2.1.3
   2 H+ + NADH + 3alpha,7alpha-Dihydroxy-5beta-cholestanate -> H2O + NAD + 3alpha,7alpha-Dihydroxy-5beta-cholestan-26-al  (cytoplasm)
   Genes: HFD1 [I2H8M2_TETBL]

3085. 5-Hydroxyindoleacetaldehyde:NAD+ oxidoreductase, EC 1.2.1.3
   H2O + NAD + 5-Hydroxyindoleacetaldehyde -> H+ + NADH + 5-Hydroxyindoleacetate  (cytoplasm)
   Genes: HFD1 [I2H8M2_TETBL]

3086. 5-Hydroxyindoleacetaldehyde:NAD+ oxidoreductase (reversible), EC 1.2.1.3
   H+ + NADH + 5-Hydroxyindoleacetate -> H2O + NAD + 5-Hydroxyindoleacetaldehyde  (cytoplasm)
   Genes: HFD1 [I2H8M2_TETBL]

3087. N4-Acetylaminobutanal:NAD+ oxidoreductase, EC 1.2.1.3
   H2O + NAD + N4-Acetylaminobutanal -> 2 H+ + NADH + 4-Acetamidobutanoate  (cytoplasm)
   Genes: HFD1 [I2H8M2_TETBL]

3088. N4-Acetylaminobutanal:NAD+ oxidoreductase (reversible), EC 1.2.1.3
   2 H+ + NADH + 4-Acetamidobutanoate -> H2O + NAD + N4-Acetylaminobutanal  (cytoplasm)
   Genes: HFD1 [I2H8M2_TETBL]

3089. Fatty aldehyde dehydrogenase HFD1 (EC 1.2.1.3)
   H2O + trans-3-Chloroallyl aldehyde -> 2 H+ + trans-3-Chloroacrylic acid  (cytoplasm)
   Genes: HFD1 [I2H8M2_TETBL]

3090. Fatty aldehyde dehydrogenase HFD1 (EC 1.2.1.3) (reversible)
   2 H+ + trans-3-Chloroacrylic acid -> H2O + trans-3-Chloroallyl aldehyde  (cytoplasm)
   Genes: HFD1 [I2H8M2_TETBL]

3091. Fatty aldehyde dehydrogenase HFD1 (EC 1.2.1.3)
   H2O + cis-3-Chloroallyl aldehyde -> 2 H+ + cis-3-Chloroacrylic acid  (cytoplasm)
   Genes: HFD1 [I2H8M2_TETBL]

3092. Fatty aldehyde dehydrogenase HFD1 (EC 1.2.1.3) (reversible)
   2 H+ + cis-3-Chloroacrylic acid -> H2O + cis-3-Chloroallyl aldehyde  (cytoplasm)
   Genes: HFD1 [I2H8M2_TETBL]

3093. Chloroacetaldehyde:NAD+ oxidoreductase, EC 1.2.1.3
   H2O + NAD + Chloroacetaldehyde -> H+ + NADH + Chloroacetic acid  (cytoplasm)
   Genes: HFD1 [I2H8M2_TETBL]

3094. Chloroacetaldehyde:NAD+ oxidoreductase (reversible), EC 1.2.1.3
   H+ + NADH + Chloroacetic acid -> H2O + NAD + Chloroacetaldehyde  (cytoplasm)
   Genes: HFD1 [I2H8M2_TETBL]

3095. Aldehyde:NAD+ oxidoreductase, EC 1.2.1.3
   H2O + NAD + Perillyl aldehyde -> H+ + NADH + Perillic acid  (cytoplasm)
   Genes: HFD1 [I2H8M2_TETBL]

3096. Aldehyde:NAD+ oxidoreductase (reversible), EC 1.2.1.3
   H+ + NADH + Perillic acid -> H2O + NAD + Perillyl aldehyde  (cytoplasm)
   Genes: HFD1 [I2H8M2_TETBL]

3097. Magnesium transporter MRS2, mitochondrial (RNA-splicing protein MRS2)
   Mg(2+) [cytoplasm] -> Mg(2+) [mitochondrion]
   Genes: MRS2 [I2H4D9_TETBL] or MFM1 [I2H8D1_TETBL]

3098. Magnesium transporter MRS2, mitochondrial (RNA-splicing protein MRS2) (reversible)
   Mg(2+) [mitochondrion] -> Mg(2+) [cytoplasm]
   Genes: MRS2 [I2H4D9_TETBL] or MFM1 [I2H8D1_TETBL]

3099. Mg(2+) transport (reversible)
   H+ [cytoplasm] + Mg(2+) [cytoplasm] -> H+ [extracellular] + Mg(2+) [extracellular]
   Genes: HIP1 [YGR191W] or ALR1 [I2GWS8_TETBL]

3100. Mg(2+) transport
   H+ [extracellular] + Mg(2+) [extracellular] -> H+ [cytoplasm] + Mg(2+) [cytoplasm]
   Genes: HIP1 [YGR191W] or ALR1 [I2GWS8_TETBL]

3101. [1,4-(N-Acetyl-beta-D-glucosaminyl)]n glycanohydrolase, EC 3.2.1.14
   chitin + H2O -> N-Acetyl-D-glucosamine  (cytoplasm)
   Genes: CTS2 [I2GVC5_TETBL] or CTS1 [I2H463_TETBL]

3102. [1,4-(N-Acetyl-beta-D-glucosaminyl)]n glycanohydrolase (reversible), EC 3.2.1.14
   N-Acetyl-D-glucosamine -> chitin + H2O  (cytoplasm)
   Genes: CTS2 [I2GVC5_TETBL] or CTS1 [I2H463_TETBL]

3103. Copper-transporting ATPase (EC 3.6.3.54) (Cu(2+)-ATPase)
   ATP [cytoplasm] + H2O [cytoplasm] + Cu2(+) [cytoplasm] -> ADP [cytoplasm] + H+ [cytoplasm] + phosphate [cytoplasm] + Cu2(+) [Golgi]
   Genes: CCC2 [I2GX88_TETBL]

3104. Iron-sulfur clusters transporter ATM1, mitochondrial
   ATP [mitochondrion] + H2O [mitochondrion] + porphyrin [mitochondrion] -> ADP [mitochondrion] + H+ [mitochondrion] + phosphate [mitochondrion] + porphyrin [cytoplasm]
   Genes: ATM1 [I2H289_TETBL]

3105. Iron-sulfur clusters transporter ATM1, mitochondrial (reversible)
   ADP [mitochondrion] + H+ [mitochondrion] + phosphate [mitochondrion] + porphyrin [cytoplasm] -> ATP [mitochondrion] + H2O [mitochondrion] + porphyrin [mitochondrion]
   Genes: ATM1 [I2H289_TETBL]

3106. glycerol 2-phosphate(2-) transport
   glycerol 2-phosphate(2-) [extracellular] -> glycerol 2-phosphate(2-) [cytoplasm]

3107. Glycerol-2-phosphate phosphohydrolase, EC 3.1.3.19
   H2O + glycerol 2-phosphate(2-) -> glycerol + phosphate  (cytoplasm)

3108. glycerol 2-phosphate(2-) transport (reversible)
   glycerol 2-phosphate(2-) [cytoplasm] -> glycerol 2-phosphate(2-) [extracellular]

3109. L-Threonine phosphate transport in via proton symport
   H+ [extracellular] + O-phospho-L-threonine [extracellular] -> H+ [cytoplasm] + O-phospho-L-threonine [cytoplasm]

3110. acid phosphatase / phosphotransferase, EC 3.1.3.-
   H2O + O-phospho-L-threonine -> L-threonine + phosphate  (cytoplasm)

3111. L-Threonine phosphate transport in via proton symport (reversible)
   H+ [cytoplasm] + O-phospho-L-threonine [cytoplasm] -> H+ [extracellular] + O-phospho-L-threonine [extracellular]

3112. alkaline phosphatase, EC 3.1.3.-
   H2O + guanosine 2'-monophosphate -> guanosine + phosphate  (cytoplasm)

3113. Guanosine transport via proton symport
   H+ [extracellular] + guanosine 2'-monophosphate [extracellular] -> H+ [cytoplasm] + guanosine 2'-monophosphate [cytoplasm]

3114. Guanosine transport via proton symport (reversible)
   H+ [cytoplasm] + guanosine 2'-monophosphate [cytoplasm] -> H+ [extracellular] + guanosine 2'-monophosphate [extracellular]

3115. Guanosine 3'-phosphate phosphohydrolase, EC 3.1.3.6
   H2O + 3'-GMP -> guanosine + phosphate  (cytoplasm)

3116. Guanosine transport via proton symport(for 3'-GMP)
   H+ [extracellular] + 3'-GMP [extracellular] -> H+ [cytoplasm] + 3'-GMP [cytoplasm]

3117. Guanosine transport via proton symport(for 3'-GMP) (reversible)
   H+ [cytoplasm] + 3'-GMP [cytoplasm] -> H+ [extracellular] + 3'-GMP [extracellular]

3118. 2-Phosphoglycolate transport in/out via proton symport
   H+ [extracellular] + 2-phosphoglycolate [extracellular] -> H+ [cytoplasm] + 2-phosphoglycolate [cytoplasm]

3119. 2-phosphoglycolate phosphohydrolase, EC 3.1.3.18
   H2O + 2-phosphoglycolate -> phosphate + glycolate  (cytoplasm)

3120. 2-Phosphoglycolate transport in/out via proton symport (reversible)
   H+ [cytoplasm] + 2-phosphoglycolate [cytoplasm] -> H+ [extracellular] + 2-phosphoglycolate [extracellular]

3121. alkaline phosphatase, EC 3.1.3.-
   H2O + cysteamine S-phosphate -> phosphate + cysteamine  (cytoplasm)

3122. Cysteamine:oxygen oxidoreductase, EC 1.13.11.19
   oxygen + cysteamine -> H+ + hypotaurine  (cytoplasm)

3123. hypotaurine:NAD+ oxidoreductase, EC 1.8.1.3
   H2O + NAD + hypotaurine -> H+ + NADH + taurine  (cytoplasm)

3124. Cysteamine transport via proton antiport (reversible)
   H+ [cytoplasm] + cysteamine [cytoplasm] -> H+ [extracellular] + cysteamine [extracellular]

3125. Cysteamine transport via proton antiport
   H+ [extracellular] + cysteamine [extracellular] -> H+ [cytoplasm] + cysteamine [cytoplasm]

3126. cysteamine S-phosphate transport via proton symport
   cysteamine S-phosphate [extracellular] -> cysteamine S-phosphate [cytoplasm]

3127. cysteamine S-phosphate transport via proton symport (reversible)
   cysteamine S-phosphate [cytoplasm] -> cysteamine S-phosphate [extracellular]

3128. alkaline phosphatase, EC 3.1.3.-
   H2O + uridine 2'-phosphate -> phosphate + uridine  (cytoplasm)

3129. Uridine 2'-phosphate transport in via proton symport
   H+ [extracellular] + uridine 2'-phosphate [extracellular] -> H+ [cytoplasm] + uridine 2'-phosphate [cytoplasm]

3130. Uridine 2'-phosphate transport in via proton symport (reversible)
   H+ [cytoplasm] + uridine 2'-phosphate [cytoplasm] -> H+ [extracellular] + uridine 2'-phosphate [extracellular]

3131. Uridine 3'-monophosphate phosphohydrolase, EC 3.1.3.6
   H2O + 3'-UMP -> phosphate + uridine  (cytoplasm)

3132. 3'-UMP transport in via proton symport
   H+ [extracellular] + 3'-UMP [extracellular] -> H+ [cytoplasm] + 3'-UMP [cytoplasm]

3133. 3'-UMP transport in via proton symport (reversible)
   H+ [cytoplasm] + 3'-UMP [cytoplasm] -> H+ [extracellular] + 3'-UMP [extracellular]

3134. Gly-Met transport via proton symport
   H+ [extracellular] + Gly-Met [extracellular] -> H+ [cytoplasm] + Gly-Met [cytoplasm]
   Genes: PTR2 [I2H471_TETBL]

3135. Gly-Met transport via proton symport
   H+ [cytoplasm] + Gly-Met [cytoplasm] -> H+ [vacuole] + Gly-Met [vacuole]

3136. dipeptidase, EC 3.4.13.18
   H2O + Gly-Met -> L-methionine + L-glycine  (vacuole)

3137. Gly-Met transport via proton symport (reversible)
   H+ [vacuole] + Gly-Met [vacuole] -> H+ [cytoplasm] + Gly-Met [cytoplasm]

3138. Gly-Met transport via proton symport (reversible)
   H+ [cytoplasm] + Gly-Met [cytoplasm] -> H+ [extracellular] + Gly-Met [extracellular]
   Genes: PTR2 [I2H471_TETBL]

3139. R07420
   N-phosphocreatine -> phosphate + creatinine  (cytoplasm)

3140. creatinine transport (reversible)
   H+ [cytoplasm] + creatinine [cytoplasm] -> H+ [extracellular] + creatinine [extracellular]

3141. creatinine transport
   H+ [extracellular] + creatinine [extracellular] -> H+ [cytoplasm] + creatinine [cytoplasm]

3142. N-phosphocreatine transport
   H+ [extracellular] + N-phosphocreatine [extracellular] -> H+ [cytoplasm] + N-phosphocreatine [cytoplasm]

3143. N-phosphocreatine transport (reversible)
   H+ [cytoplasm] + N-phosphocreatine [cytoplasm] -> H+ [extracellular] + N-phosphocreatine [extracellular]

3144. acid phosphatase / phosphotransferase
   H2O + O(4)-phospho-L-tyrosine -> L-tyrosine + phosphate  (cytoplasm)

3145. Tripolyphosphate transport in via proton symport
   H+ [extracellular] + triphosphate [extracellular] -> H+ [cytoplasm] + triphosphate [cytoplasm]

3146. Tripolyphosphate transport in via proton symport (reversible)
   H+ [cytoplasm] + triphosphate [cytoplasm] -> H+ [extracellular] + triphosphate [extracellular]

3147. Triphosphate phosphohydrolase (arm)
   H2O + triphosphate -> pmet_r_4403  (cytoplasm)
   Genes: PPX1 [I2H590_TETBL] or PPN1 [I2H4P7_TETBL]

3148. alkaline phosphatase, EC 3.1.3.-
   H2O + cytidine 2'-phosphate -> cytidine + phosphate  (cytoplasm)

3149. Cytidine- 2'- Monophosphate transport in via proton symport
   H+ [extracellular] + cytidine 2'-phosphate [extracellular] -> H+ [cytoplasm] + cytidine 2'-phosphate [cytoplasm]

3150. Cytidine- 2'- Monophosphate transport in via proton symport (reversible)
   H+ [cytoplasm] + cytidine 2'-phosphate [cytoplasm] -> H+ [extracellular] + cytidine 2'-phosphate [extracellular]

3151. cyclic phosphodiesterase, EC 3.1.4.37
   H2O + 2',3'-cyclic UMP -> H+ + uridine 2'-phosphate  (cytoplasm)

3152. 2',3'-Cyclic UMP transport in via proton symport
   H+ [extracellular] + 2',3'-cyclic UMP [extracellular] -> H+ [cytoplasm] + 2',3'-cyclic UMP [cytoplasm]

3153. 2',3'-Cyclic UMP transport in via proton symport (reversible)
   H+ [cytoplasm] + 2',3'-cyclic UMP [cytoplasm] -> H+ [extracellular] + 2',3'-cyclic UMP [extracellular]

3154. 3-Sulfino-L-alanine 4-carboxy-lyase, EC 3.13.1.-
   H2O + 3-sulfino-L-alanine -> L-alanine + sulphite  (cytoplasm)

3155. 3-Sulfino-L-alanine transport via proton antiport
   H+ [extracellular] + 3-sulfino-L-alanine [extracellular] -> H+ [cytoplasm] + 3-sulfino-L-alanine [cytoplasm]

3156. 3-Sulfino-L-alanine transport via proton antiport (reversible)
   H+ [cytoplasm] + 3-sulfino-L-alanine [cytoplasm] -> H+ [extracellular] + 3-sulfino-L-alanine [extracellular]

3157. adenosine 3'-phosphate phosphohydrolase, EC 3.1.3.6
   H2O + 3'-AMP -> adenosine + phosphate  (cytoplasm)

3158. 3AMP transport via diffusion (extracellular to periplasm)
   3'-AMP [extracellular] -> 3'-AMP [cytoplasm]

3159. 3AMP transport via diffusion (extracellular to periplasm) (reversible)
   3'-AMP [cytoplasm] -> 3'-AMP [extracellular]

3160. alpha-glucosidase, EC 3.2.1.20
   H2O + 6-O-alpha-D-glucopyranosyl-D-fructofuranose -> D-fructose + D-glucose  (cytoplasm)

3161. Palatinose transport in via proton symport
   H+ [extracellular] + 6-O-alpha-D-glucopyranosyl-D-fructofuranose [extracellular] -> H+ [cytoplasm] + 6-O-alpha-D-glucopyranosyl-D-fructofuranose [cytoplasm]

3162. Palatinose transport in via proton symport (reversible)
   H+ [cytoplasm] + 6-O-alpha-D-glucopyranosyl-D-fructofuranose [cytoplasm] -> H+ [extracellular] + 6-O-alpha-D-glucopyranosyl-D-fructofuranose [extracellular]

3163. D-Gluconate:NADP+ 5-oxidoreductase, EC 1.1.1.-, 1.1.1.69
   H+ + NADPH + 5-dehydro-D-gluconate -> NADP(+) + D-gluconate  (cytoplasm)

3164. 5-Dehydro-D-gluconate transport via proton symport
   H+ [extracellular] + 5-dehydro-D-gluconate [extracellular] -> H+ [cytoplasm] + 5-dehydro-D-gluconate [cytoplasm]

3165. 5-Dehydro-D-gluconate transport via proton symport (reversible)
   H+ [cytoplasm] + 5-dehydro-D-gluconate [cytoplasm] -> H+ [extracellular] + 5-dehydro-D-gluconate [extracellular]

3166. dipeptidase, EC 3.4.13.18
   H2O + Ala-Asp -> L-aspartate + L-alanine  (vacuole)

3167. ala-L-asp-L transport via proton symport
   H+ [extracellular] + Ala-Asp [extracellular] -> H+ [cytoplasm] + Ala-Asp [cytoplasm]
   Genes: PTR2 [I2H471_TETBL]

3168. ala-L-asp-L transport via proton symport
   H+ [cytoplasm] + Ala-Asp [cytoplasm] -> H+ [vacuole] + Ala-Asp [vacuole]

3169. ala-L-asp-L transport via proton symport (reversible)
   H+ [vacuole] + Ala-Asp [vacuole] -> H+ [cytoplasm] + Ala-Asp [cytoplasm]

3170. ala-L-asp-L transport via proton symport (reversible)
   H+ [cytoplasm] + Ala-Asp [cytoplasm] -> H+ [extracellular] + Ala-Asp [extracellular]
   Genes: PTR2 [I2H471_TETBL]

3171. cyclic phosphodiesterase, EC 3.1.4.37
   H2O + 2',3'-cyclic CMP -> H+ + cytidine 2'-phosphate  (cytoplasm)

3172. 2',3'-Cyclic CMP transport in via proton symport
   H+ [extracellular] + 2',3'-cyclic CMP [extracellular] -> H+ [cytoplasm] + 2',3'-cyclic CMP [cytoplasm]

3173. 2',3'-Cyclic CMP transport in via proton symport (reversible)
   H+ [cytoplasm] + 2',3'-cyclic CMP [cytoplasm] -> H+ [extracellular] + 2',3'-cyclic CMP [extracellular]

3174. ATP:D-tagatose 6-phosphotransferase, EC 2.7.1.101
   ATP + D-tagatose -> ADP + H+ + D-tagatofuranose 6-phosphate  (cytoplasm)

3175. D-tagatose uptake via diffusion
   D-tagatose [extracellular] -> D-tagatose [cytoplasm]
   Genes: Tetrapisispora_blattae@Seq_1400 or HXT15 [YDL245C] or HXT7 [YDR342C] or HXT6 [YDR343C] or HXT3 [YDR345C] or HXT13 [YEL069C] or HXT10 [YFL011W] or HXT4 [YHR092C] or HXT1 [YHR094C] or HXT5 [I2GVJ5_TETBL] or HXT8 [YJL214W] or HXT9 [YJL219W] or HXT16 [YJR158W] or HXT2 [YMR011W] or HXT17 [YNR072W] or HXT11 [YOL156W]

3176. D-tagatose uptake via diffusion (reversible)
   D-tagatose [cytoplasm] -> D-tagatose [extracellular]
   Genes: Tetrapisispora_blattae@Seq_1400 or HXT15 [YDL245C] or HXT7 [YDR342C] or HXT6 [YDR343C] or HXT3 [YDR345C] or HXT13 [YEL069C] or HXT10 [YFL011W] or HXT4 [YHR092C] or HXT1 [YHR094C] or HXT5 [I2GVJ5_TETBL] or HXT8 [YJL214W] or HXT9 [YJL219W] or HXT16 [YJR158W] or HXT2 [YMR011W] or HXT17 [YNR072W] or HXT11 [YOL156W]

3177. Acetoacetate:CoA ligase (AMP-forming), EC 6.2.1.16
   ATP + CoA + acetoacetate -> acetoacetyl-CoA + AMP + diphosphate  (cytoplasm)

3178. Ala-Gln transport via proton symport
   H+ [extracellular] + Ala-Gln [extracellular] -> H+ [cytoplasm] + Ala-Gln [cytoplasm]
   Genes: PTR2 [I2H471_TETBL]

3179. Ala-Gln transport via proton symport
   H+ [cytoplasm] + Ala-Gln [cytoplasm] -> H+ [vacuole] + Ala-Gln [vacuole]

3180. cytosol nonspecific dipeptidase, EC 3.4.13.18
   H2O + Ala-Gln -> L-glutamine + L-alanine  (vacuole)

3181. Ala-Gln transport via proton symport (reversible)
   H+ [vacuole] + Ala-Gln [vacuole] -> H+ [cytoplasm] + Ala-Gln [cytoplasm]

3182. Ala-Gln transport via proton symport (reversible)
   H+ [cytoplasm] + Ala-Gln [cytoplasm] -> H+ [extracellular] + Ala-Gln [extracellular]
   Genes: PTR2 [I2H471_TETBL]

3183. L-alanyl-L-glutamate transport in via proton symport
   H+ [cytoplasm] + Ala-Glu [cytoplasm] -> H+ [vacuole] + Ala-Glu [vacuole]

3184. L-alanyl-gamma-L-glutamate peptidase, EC 3.4.13.18
   H2O + Ala-Glu -> L-glutamate + L-alanine  (vacuole)

3185. L-alanyl-L-glutamate transport in via proton symport (reversible)
   H+ [vacuole] + Ala-Glu [vacuole] -> H+ [cytoplasm] + Ala-Glu [cytoplasm]

3186. L-alanyl-L-glutamate transport in via proton symport (reversible)
   H+ [cytoplasm] + Ala-Glu [cytoplasm] -> H+ [extracellular] + Ala-Glu [extracellular]
   Genes: PTR2 [I2H471_TETBL]

3187. L-alanyl-L-glutamate transport in via proton symport
   H+ [extracellular] + Ala-Glu [extracellular] -> H+ [cytoplasm] + Ala-Glu [cytoplasm]
   Genes: PTR2 [I2H471_TETBL]

3188. Ala-Thr transport via proton symport
   H+ [cytoplasm] + Ala-Thr [cytoplasm] -> H+ [vacuole] + Ala-Thr [vacuole]

3189. Cytosol non-specific dipeptidase, EC 3.4.13.18
   H2O + Ala-Thr -> L-alanine + L-threonine  (vacuole)

3190. Ala-Thr transport via proton symport (reversible)
   H+ [vacuole] + Ala-Thr [vacuole] -> H+ [cytoplasm] + Ala-Thr [cytoplasm]

3191. Ala-Thr transport via proton symport (extracellular to cytosol) (reversible)
   H+ [cytoplasm] + Ala-Thr [cytoplasm] -> H+ [extracellular] + Ala-Thr [extracellular]
   Genes: PTR2 [I2H471_TETBL]

3192. Ala-Thr transport via proton symport (extracellular to cytosol)
   H+ [extracellular] + Ala-Thr [extracellular] -> H+ [cytoplasm] + Ala-Thr [cytoplasm]
   Genes: PTR2 [I2H471_TETBL]

3193. Gly-Asn transport via proton symport (extracellular to cytosol)
   H+ [extracellular] + Gly-Asn [extracellular] -> H+ [cytoplasm] + Gly-Asn [cytoplasm]
   Genes: PTR2 [I2H471_TETBL]

3194. Gly-Asn transport via proton symport
   H+ [cytoplasm] + Gly-Asn [cytoplasm] -> H+ [vacuole] + Gly-Asn [vacuole]

3195. Cytosol non-specific dipeptidase, EC 3.4.13.18
   H2O + Gly-Asn -> L-asparagine + L-glycine  (vacuole)

3196. Gly-Asn transport via proton symport (reversible)
   H+ [vacuole] + Gly-Asn [vacuole] -> H+ [cytoplasm] + Gly-Asn [cytoplasm]

3197. Gly-Asn transport via proton symport (extracellular to cytosol) (reversible)
   H+ [cytoplasm] + Gly-Asn [cytoplasm] -> H+ [extracellular] + Gly-Asn [extracellular]
   Genes: PTR2 [I2H471_TETBL]

3198. glycerol 1-phosphate transport
   glycerol 1-phosphate [extracellular] -> glycerol 1-phosphate [cytoplasm]

3199. glycerol-1-phosphate phosphohydrolase
   H2O + glycerol 1-phosphate -> glycerol + phosphate  (cytoplasm)
   Genes: GPP1 [I2GXF6_TETBL] or GPP2 [YER062C]

3200. glycerol 1-phosphate transport (reversible)
   glycerol 1-phosphate [cytoplasm] -> glycerol 1-phosphate [extracellular]

3201. D-O-Phosphoserine transport in/out via proton symport
   H+ [extracellular] + O-phosphonatooxy-D-serine(2-) [extracellular] -> H+ [cytoplasm] + O-phosphonatooxy-D-serine(2-) [cytoplasm]

3202. D-O-Phosphoserine phosphohydrolase, EC 3.1.3.3
   H2O + O-phosphonatooxy-D-serine(2-) -> phosphate + D-Serine  (cytoplasm)

3203. D-O-Phosphoserine phosphohydrolase (reversible), EC 3.1.3.3
   phosphate + D-Serine -> H2O + O-phosphonatooxy-D-serine(2-)  (cytoplasm)

3204. D-O-Phosphoserine transport in/out via proton symport (reversible)
   H+ [cytoplasm] + O-phosphonatooxy-D-serine(2-) [cytoplasm] -> H+ [extracellular] + O-phosphonatooxy-D-serine(2-) [extracellular]

3205. L-cysteate bisulfite-lyase (deaminating), EC 4.4.1.25
   H2O + L-cysteate -> ammonium + pyruvate + sulphite  (cytoplasm)

3206. cyclic phosphodiesterase, EC 3.1.4.37
   H2O + 2',3'-cyclic GMP -> H+ + guanosine 2'-monophosphate  (cytoplasm)

3207. deoxynucleotide 3'-phosphatase, EC 3.1.3.34
   H2O + thymidine 3'-monophosphate -> phosphate + thymidine  (cytoplasm)

3208. Cytosol non-specific dipeptidase, EC 3.4.13.18
   H2O + Ala-His -> L-histidine + L-alanine  (vacuole)

3209. Cytosol non-specific dipeptidase, EC 3.4.13.18
   H2O + Gly-Gln -> L-glutamine + L-glycine  (vacuole)

3210. L-Cysteate transport via proton symport
   H+ [extracellular] + L-cysteate [extracellular] -> H+ [cytoplasm] + L-cysteate [cytoplasm]

3211. L-Cysteate transport via proton symport (reversible)
   H+ [cytoplasm] + L-cysteate [cytoplasm] -> H+ [extracellular] + L-cysteate [extracellular]

3212. 2-Hydroxyethanesulfonate transport via proton symport
   H+ [extracellular] + 2-hydroxyethane-1-sulfonate [extracellular] -> H+ [cytoplasm] + 2-hydroxyethane-1-sulfonate [cytoplasm]

3213. 2-Hydroxyethanesulfonate transport via proton symport (reversible)
   H+ [cytoplasm] + 2-hydroxyethane-1-sulfonate [cytoplasm] -> H+ [extracellular] + 2-hydroxyethane-1-sulfonate [extracellular]

3214. Gly-Gln transport via proton symport
   H+ [extracellular] + Gly-Gln [extracellular] -> H+ [cytoplasm] + Gly-Gln [cytoplasm]
   Genes: PTR2 [I2H471_TETBL]

3215. Gly-Gln transport via proton symport
   H+ [cytoplasm] + Gly-Gln [cytoplasm] -> H+ [vacuole] + Gly-Gln [vacuole]

3216. Gly-Gln transport via proton symport (reversible)
   H+ [vacuole] + Gly-Gln [vacuole] -> H+ [cytoplasm] + Gly-Gln [cytoplasm]

3217. Gly-Gln transport via proton symport (reversible)
   H+ [cytoplasm] + Gly-Gln [cytoplasm] -> H+ [extracellular] + Gly-Gln [extracellular]
   Genes: PTR2 [I2H471_TETBL]

3218. Phosphotyrosine transport via proton symport
   H+ [extracellular] + O(4)-phospho-L-tyrosine [extracellular] -> H+ [cytoplasm] + O(4)-phospho-L-tyrosine [cytoplasm]

3219. Phosphotyrosine transport via proton symport (reversible)
   H+ [cytoplasm] + O(4)-phospho-L-tyrosine [cytoplasm] -> H+ [extracellular] + O(4)-phospho-L-tyrosine [extracellular]

3220. Ala-His transport via proton symport
   H+ [extracellular] + Ala-His [extracellular] -> H+ [cytoplasm] + Ala-His [cytoplasm]
   Genes: PTR2 [I2H471_TETBL]

3221. Ala-His transport via proton symport
   H+ [cytoplasm] + Ala-His [cytoplasm] -> H+ [vacuole] + Ala-His [vacuole]

3222. Ala-His transport via proton symport (reversible)
   H+ [vacuole] + Ala-His [vacuole] -> H+ [cytoplasm] + Ala-His [cytoplasm]

3223. Ala-His transport via proton symport (reversible)
   H+ [cytoplasm] + Ala-His [cytoplasm] -> H+ [extracellular] + Ala-His [extracellular]
   Genes: PTR2 [I2H471_TETBL]

3224. thymidine 3-monophosphate transport
   thymidine 3'-monophosphate [extracellular] -> thymidine 3'-monophosphate [cytoplasm]

3225. thymidine 3-monophosphate transport (reversible)
   thymidine 3'-monophosphate [cytoplasm] -> thymidine 3'-monophosphate [extracellular]

3226. thymidine 5-monophosphate transport
   thymidine 5'-monophosphate [extracellular] -> thymidine 5'-monophosphate [cytoplasm]

3227. nucleotide-specific phosphatase (thymidine 5'-monophosphate)
   H2O + thymidine 5'-monophosphate -> phosphate + thymidine  (cytoplasm)

3228. thymidine 5-monophosphate transport (reversible)
   thymidine 5'-monophosphate [cytoplasm] -> thymidine 5'-monophosphate [extracellular]

3229. Gly-Glu transport via proton symport (extracellular to cytosol)
   H+ [extracellular] + Gly-Glu [extracellular] -> H+ [cytoplasm] + Gly-Glu [cytoplasm]
   Genes: PTR2 [I2H471_TETBL]

3230. Gly-Glu transport via proton symport (cytosol to vacuole)
   H+ [cytoplasm] + Gly-Glu [cytoplasm] -> H+ [vacuole] + Gly-Glu [vacuole]

3231. cytosol nonspecific dipeptidase, EC 3.4.13.18
   H2O + Gly-Glu -> L-glutamate + L-glycine  (vacuole)

3232. Gly-Glu transport via proton symport (cytosol to vacuole) (reversible)
   H+ [vacuole] + Gly-Glu [vacuole] -> H+ [cytoplasm] + Gly-Glu [cytoplasm]

3233. Gly-Glu transport via proton symport (extracellular to cytosol) (reversible)
   H+ [cytoplasm] + Gly-Glu [cytoplasm] -> H+ [extracellular] + Gly-Glu [extracellular]
   Genes: PTR2 [I2H471_TETBL]

3234. 23cGMP transport via diffusion (extracellular to periplasm)
   2',3'-cyclic GMP [extracellular] -> 2',3'-cyclic GMP [cytoplasm]

3235. 23cGMP transport via diffusion (extracellular to periplasm) (reversible)
   2',3'-cyclic GMP [cytoplasm] -> 2',3'-cyclic GMP [extracellular]

3236. D-Glycerate 2-phosphate transport in/out via proton symport
   H+ [extracellular] + 2-phospho-D-glyceric acid [extracellular] -> 2-phospho-D-glyceric acid [cytoplasm] + H+ [cytoplasm]

3237. D-Glycerate 2-phosphate transport in/out via proton symport (reversible)
   2-phospho-D-glyceric acid [cytoplasm] + H+ [cytoplasm] -> H+ [extracellular] + 2-phospho-D-glyceric acid [extracellular]

3238. 3-Phospho-D-glycerate transport in/out via proton symport
   H+ [extracellular] + 3-phosphonato-D-glycerate(3-) [extracellular] -> 3-phosphonato-D-glycerate(3-) [cytoplasm] + H+ [cytoplasm]

3239. 3-Phospho-D-glycerate transport in/out via proton symport (reversible)
   3-phosphonato-D-glycerate(3-) [cytoplasm] + H+ [cytoplasm] -> H+ [extracellular] + 3-phosphonato-D-glycerate(3-) [extracellular]

3240. D-glucose 1-phosphate transport via diffusion
   D-glucose 1-phosphate [extracellular] -> D-glucose 1-phosphate [cytoplasm]

3241. D-glucose 1-phosphate transport via diffusion (reversible)
   D-glucose 1-phosphate [cytoplasm] -> D-glucose 1-phosphate [extracellular]

3242. carbamoyl phosphate nuclear transport via diffusion
   carbamoyl phosphate [extracellular] -> carbamoyl phosphate [cytoplasm]

3243. carbamoyl phosphate nuclear transport via diffusion (reversible)
   carbamoyl phosphate [cytoplasm] -> carbamoyl phosphate [extracellular]

3244. O-Phospho-L-serine transport in via proton symport
   H+ [extracellular] + 3-phospho-serine [extracellular] -> 3-phospho-serine [cytoplasm] + H+ [cytoplasm]

3245. O-Phospho-L-serine transport in via proton symport (reversible)
   3-phospho-serine [cytoplasm] + H+ [cytoplasm] -> H+ [extracellular] + 3-phospho-serine [extracellular]

3246. MAN1P transport in/out via proton symport
   H+ [extracellular] + D-mannose 1-phosphate [extracellular] -> D-mannose 1-phosphate [cytoplasm] + H+ [cytoplasm]

3247. MAN1P transport in/out via proton symport (reversible)
   D-mannose 1-phosphate [cytoplasm] + H+ [cytoplasm] -> H+ [extracellular] + D-mannose 1-phosphate [extracellular]

3248. Choline phosphate intracellular transport
   choline phosphate [extracellular] -> choline phosphate [cytoplasm]

3249. Choline phosphate intracellular transport (reversible)
   choline phosphate [cytoplasm] -> choline phosphate [extracellular]

3250. 23cAMP transport via diffusion (extracellular to periplasm)
   2',3'-cyclic AMP [extracellular] -> 2',3'-cyclic AMP [cytoplasm]

3251. 23cAMP transport via diffusion (extracellular to periplasm) (reversible)
   2',3'-cyclic AMP [cytoplasm] -> 2',3'-cyclic AMP [extracellular]

3252. D-glucosamine transport via diffusion (extracellular to periplasm)
   D-Glucosamine [extracellular] -> D-Glucosamine [cytoplasm]

3253. D-glucosamine transport via diffusion (extracellular to periplasm) (reversible)
   D-Glucosamine [cytoplasm] -> D-Glucosamine [extracellular]

3254. 2-deoxy-D-ribose transport
   2-deoxy-D-ribose [extracellular] -> 2-deoxy-D-ribose [cytoplasm]
   Genes: Tetrapisispora_blattae@Seq_1400 or HXT7 [YDR342C] or HXT4 [YHR092C]

3255. 2-deoxy-D-ribose transport (reversible)
   2-deoxy-D-ribose [cytoplasm] -> 2-deoxy-D-ribose [extracellular]
   Genes: Tetrapisispora_blattae@Seq_1400 or HXT7 [YDR342C] or HXT4 [YHR092C]

3256. L-Citrulline transport in via proton symport
   H+ [extracellular] + L-citrulline [extracellular] -> H+ [cytoplasm] + L-citrulline [cytoplasm]
   Genes: GAP1 [YKR039W]

3257. L-Citrulline transport in via proton symport (reversible)
   H+ [cytoplasm] + L-citrulline [cytoplasm] -> H+ [extracellular] + L-citrulline [extracellular]
   Genes: GAP1 [YKR039W]

3258. Dihydroxyacetone transport via facilitated diffusion
   glycerone [extracellular] -> glycerone [cytoplasm]

3259. Dihydroxyacetone transport via facilitated diffusion (reversible)
   glycerone [cytoplasm] -> glycerone [extracellular]

3260. N-acetyl-L-glutamate transport
   N-acetyl-L-glutamate [extracellular] -> N-acetyl-L-glutamate [cytoplasm]

3261. N-acetyl-L-glutamate transport
   N-acetyl-L-glutamate [cytoplasm] -> N-acetyl-L-glutamate [mitochondrion]

3262. N-acetyl-L-glutamate transport (reversible)
   N-acetyl-L-glutamate [mitochondrion] -> N-acetyl-L-glutamate [cytoplasm]

3263. N-acetyl-L-glutamate transport (reversible)
   N-acetyl-L-glutamate [cytoplasm] -> N-acetyl-L-glutamate [extracellular]

3264. Lipoamide transport via proton symport
   H+ [extracellular] + lipoamide [extracellular] -> H+ [cytoplasm] + lipoamide [cytoplasm]

3265. Lipoamide transport via proton symport (reversible)
   H+ [cytoplasm] + lipoamide [cytoplasm] -> H+ [extracellular] + lipoamide [extracellular]

3266. L-methionine S-oxide transport via diffusion (extracellular)
   L-Methionine S-oxide [extracellular] -> L-Methionine S-oxide [cytoplasm]

3267. L-methionine S-oxide transport via diffusion (extracellular) (reversible)
   L-Methionine S-oxide [cytoplasm] -> L-Methionine S-oxide [extracellular]

3268. 4-Hydroxyphenylpyruvate:oxygen oxidoreductase (hydroxylating,decarboxylating), EC 1.13.11.27
   3-(4-hydroxyphenyl)pyruvate + oxygen -> CO2 + homogentisate  (cytoplasm)

3269. Homogentisate:oxygen 1,2-oxidoreductase (decyclizing), EC 1.13.11.5
   oxygen + homogentisate -> H+ + 4-maleylacetoacetate  (cytoplasm)

3270. 4-Maleylacetoacetate cis-trans-isomerase, EC 5.2.1.2
   4-maleylacetoacetate -> 4-fumarylacetoacetate  (cytoplasm)

3271. 4-fumarylacetoacetate fumarylhydrolase, EC 3.7.1.2
   H2O + 4-fumarylacetoacetate -> fumarate + H+ + acetoacetate  (cytoplasm)

3272. Acetoacetate transport via diffusion (reversible)
   acetoacetate [cytoplasm] -> acetoacetate [extracellular]
   Genes: AQR1 [I2H4Y2_TETBL]

3273. Acetoacetate transport via diffusion
   acetoacetate [extracellular] -> acetoacetate [cytoplasm]
   Genes: AQR1 [I2H4Y2_TETBL]

3274. palmitoyl-CoA hydrolase, EC 3.1.2.-, 3.1.2.2
   H2O + trans-2,cis-9-octadecadienoyl-CoA -> CoA + H+ + (9Z,12Z)-octadecadienoate  (cytoplasm)

3275. long-chain-fatty-acid---CoA ligase, EC 6.2.1.3
   ATP + CoA + (9Z,12Z)-octadecadienoate -> AMP + diphosphate + trans-2,cis-9-octadecadienoyl-CoA  (cytoplasm)

3276. Ca(2+) transport
   H+ [extracellular] + Ca(2+) [extracellular] -> H+ [cytoplasm] + Ca(2+) [cytoplasm]
   Genes: SMF1 [I2GZX1_TETBL]

3277. Ca(2+) transport (reversible)
   H+ [cytoplasm] + Ca(2+) [cytoplasm] -> H+ [extracellular] + Ca(2+) [extracellular]
   Genes: SMF1 [I2GZX1_TETBL]

3278. Cu2(+) transport
   H+ [extracellular] + Cu2(+) [extracellular] -> H+ [cytoplasm] + Cu2(+) [cytoplasm]
   Genes: SMF1 [I2GZX1_TETBL]

3279. Cu2(+) transport (reversible)
   H+ [cytoplasm] + Cu2(+) [cytoplasm] -> H+ [extracellular] + Cu2(+) [extracellular]
   Genes: SMF1 [I2GZX1_TETBL]

3280. 3-(4-hydroxyphenyl)pyruvate transport
   3-(4-hydroxyphenyl)pyruvate [cytoplasm] + H+ [cytoplasm] -> 3-(4-hydroxyphenyl)pyruvate [peroxisome] + H+ [peroxisome]

3281. 3-(4-hydroxyphenyl)pyruvate transport (reversible)
   3-(4-hydroxyphenyl)pyruvate [peroxisome] + H+ [peroxisome] -> 3-(4-hydroxyphenyl)pyruvate [cytoplasm] + H+ [cytoplasm]

3282. UDP-N-acetyl-alpha-D-glucosamine transport
   UDP-N-acetyl-alpha-D-glucosamine [cytoplasm] -> UDP-N-acetyl-alpha-D-glucosamine [Golgi]

3283. UDP-N-acetyl-alpha-D-glucosamine transport (reversible)
   UDP-N-acetyl-alpha-D-glucosamine [Golgi] -> UDP-N-acetyl-alpha-D-glucosamine [cytoplasm]

3284. DH:phylloquinone oxidoreductase, EC 1.6.5.2
   H+ + NADH + phylloquinone -> NAD + phylloquinol  (cytoplasm)
   Genes: I2H2W0_TETBL or Tetrapisispora_blattae@Seq_1244

3285. DH:phylloquinone oxidoreductase (reversible), EC 1.6.5.2
   NAD + phylloquinol -> H+ + NADH + phylloquinone  (cytoplasm)
   Genes: I2H2W0_TETBL or Tetrapisispora_blattae@Seq_1244

3286. retinal:D+ oxidoreductase, EC 1.2.1.36
   H2O + NAD + 9-cis-retinal -> 2 H+ + NADH + 9-cis-retinoate  (cytoplasm)
   Genes: I2GZS9_TETBL

3287. retinal:D+ oxidoreductase (reversible), EC 1.2.1.36
   2 H+ + NADH + 9-cis-retinoate -> H2O + NAD + 9-cis-retinal  (cytoplasm)
   Genes: I2GZS9_TETBL